Glycine biosynthesis in Pseudomonas bharatica CSV86

Class: Amino-acid biosynthesis. Proteins placed by automatic annotation (unreviewed entries).

Sub-pathway: glycine from L-serine
Step 1 of 1: glycine hydroxymethyltransferase (EC 2.1.2.1). Genes: glyA (CSV86_028195, L1LVZ5), glyA (CSV86_021675, L1M136)
  (6R)-5,10-methylene-5,6,7,8-tetrahydrofolate + glycine + H2O = (6S)-5,6,7,8-tetrahydrofolate + L-serine [RHEA:15481]
